Tetrahydrofolate biosynthesis in Geodermatophilus aquaeductus

Class: Cofactor biosynthesis. Proteins placed by automatic annotation (unreviewed entries).

Sub-pathway: 2-amino-4-hydroxy-6-hydroxymethyl-7,8-dihydropteridine diphosphate from 7,8-dihydroneopterin triphosphate
Step 3 of 4: dihydroneopterin aldolase (EC 4.1.2.25). Genes: SAMN06273567_102724 (A0A521CY36)
  7,8-dihydroneopterin = 6-hydroxymethyl-7,8-dihydropterin + glycolaldehyde [RHEA:10540]
Step 4 of 4: 2-amino-4-hydroxy-6-hydroxymethyldihydropteridine diphosphokinase (EC 2.7.6.3). Genes: SAMN06273567_102723 (A0A521CVW9)
  6-hydroxymethyl-7,8-dihydropterin + ATP = (7,8-dihydropterin-6-yl)methyl diphosphate + AMP + H(+) [RHEA:11412]

Sub-pathway: 7,8-dihydrofolate from 2-amino-4-hydroxy-6-hydroxymethyl-7,8-dihydropteridine diphosphate and 4-aminobenzoate
Step 1 of 2: dihydropteroate synthase (EC 2.5.1.15). Genes: SAMN06273567_102725 (A0A521CXX5), SAMN06273567_11580 (A0A521FUJ4)
  (7,8-dihydropterin-6-yl)methyl diphosphate + 4-aminobenzoate = 7,8-dihydropteroate + diphosphate [RHEA:19949]

Sub-pathway: 5,6,7,8-tetrahydrofolate from 7,8-dihydrofolate
Step 1 of 1: dihydrofolate reductase (EC 1.5.1.3). Genes: SAMN06273567_1186 (A0A521FVN2)
  (6S)-5,6,7,8-tetrahydrofolate + NADP(+) = 7,8-dihydrofolate + NADPH + H(+) [RHEA:15009]

Not placed at a step:
Other members. Genes: SAMN06273567_11199 (A0A521FMW3)
